Salmonella enterica subsp. enterica serovar Typhimurium str. LT2
============================================================

Carbohydrate-active enzymes of this genome, by CAZy family (locus or protein name [GenBank protein]).
Taxonomy ID: 99287
Lineage: cellular organisms; Bacteria; Pseudomonadati; Pseudomonadota; Gammaproteobacteria; Enterobacterales; Enterobacteriaceae; Salmonella; Salmonella enterica; Salmonella enterica subsp. enterica; Salmonella enterica subsp. enterica serovar Typhimurium
Glycoside Hydrolases (GH) in 52 proteins; GlycosylTransferases (GT) in 48 proteins; Carbohydrate Esterases (CE) in 3 proteins; Carbohydrate-Binding Modules (CBM) in 9 proteins

GH1 (2): STM3775 [AAL22633.1]; STM3051 (BglA) [AAL21926.1]
GH3 (2): β-glucosidase (BglX;STM2166) [AAL21070.1]; β-N-acetylglucosaminidase (NagZ; StNagZ; STM1209) [AAL20138.1]
GH4 (2): α-galactosidase (MelA;STM4298) [AAL23122.1]; STM1316 (CelF) [AAL20241.1]
GH8 (1): endoglucanase (BcsC;BcsZ;STM3617) [AAL22477.1]
GH13 (4): MalS [AAL22523.1]; AmyA [AAL20875.1]; STM1559 [AAL20477.1]; TreC [AAL23273.1]
GH18+CBM5 (1): chitinase A (ChiA; StChiA; STM0018) [AAL18982.1]
GH19 (2): STM0907 [AAL19843.1]; STM1869A (fragment) [AAL20785.1]
GH19+CBM73 (1): STM0233 [AAL19197.1]
GH23 (6): IagB [AAL21757.1]; YfhD [AAL21461.1]; EmtA [AAL20714.1]; STM4582 [AAL23397.1]; STM4217 [AAL23041.1]; MltC [AAL21987.1]
GH23+CBM50+CBM50 (1): DniR [AAL19217.1]
GH24 (4): STM2715 [AAL21602.1]; STM2612 [AAL21507.1]; STM1028 [AAL19962.1]; STM3605 (fragment) [AAL22465.1]
GH30 (1): β-glucosidase / β-glucosylceramidase (SrfJ; STM4426) [AAL23246.1]
GH31 (3): YihQ [AAL22858.1]; YicI [AAL22608.1]; STM0041 [AAL19005.1]
GH33 (2): NanH [AAL19864.1]; STM1252 [AAL20178.1]
GH37 (2): TreF [AAL22463.1]; TreA [AAL20711.1]
GH43 (1): STM0148 [AAL19112.1]
GH73 (2): flagellum-specific muramidase / peptidoglycan hydrolase (FlgJ;StFlgJ;STM1182) [AAL20112.1]; Bax [AAL22522.1]
GH77 (1): MalQ [AAL22375.1]
GH102 (1): MltA [AAL21866.1]
GH103 (1): STM2831 (Mltb) [AAL21711.1]
GH105 (1): STM1911 [AAL20827.1]
GH108 (1): endolysin (STM0016) [AAL18980.1]
GH127 (1): STM3679 [AAL22538.1]
GH186 (2): STM1150 (MdoG) [AAL20080.1]; STM1622 (YdcG) [AAL20540.1]
GHnc (2): FinP [AAL23542.1]; STM3799 [AAL22659.1]
GT1 (1): IroB [AAL21659.1]
GT2 (12): RfbN [AAL20989.1]; RfbV or WbaV [AAL20991.1]; WcaE [AAL21015.1]; WcaA [AAL21019.1]; YibD [AAL22566.1]; STM3619 (BcsA;YhjO) [AAL22479.1]; UDP-L-Arap-4N-formyl : undecaprenyl-P α-L-4N-formylarabinosyltransferase (ArnC;PmrF) [AAL21199.1]; MdoH [AAL20081.1]; STM0720 [AAL19664.1]; STM0724 [AAL19668.1]; YfdH [AAL19510.1]; STM4205 [AAL23029.1]
GT4 (8): WcaL [AAL21004.1]; LPS 1,6-galactosyltransferase (RfaB) [AAL22578.1]; UDP-GlcNAc: LPS α-N-acetylglucosaminyltransferase (WaaaK) [AAL22573.1]; RfbU or WbaU [AAL20990.1]; RfaG [AAL22581.1]; WcaI [AAL21010.1]; WcaC [AAL21017.1]; STM0721 [AAL19665.1]
GT5 (1): glgA [AAL22395.1]
GT8 (2): LPS α-1,2-glucosyltransferase (RfaJ) [AAC16411.1]; LPS α-1,3-galactosyltransferase RfaI [AAL22577.1]
GT9 (3): heptosyltransferase II [AAL22570.1]; LPS-heptosyltransferase 1 (WaaC;RfaC) [AAL22571.1]; RfaQ [AAL22582.1]
GT19 (1): LpxB [AAL19193.1]
GT20 (1): OtsA [AAL20844.1]
GT26 (1): WecG;RffM [AAF33458.1]
GT28 (1): MurG [AAL19092.1]
GT30 (1): KdtA [AAL22583.1]
GT35 (2): MalP [AAL22376.1]; GlgP [AAL22394.1]
GT51 (4): MrcA [AAL22355.1]; mtgA [AAL22195.1]; PbpC [AAL21425.1]; MrcB [AAL19154.1]
GT56 (1): STM3927 [AAF33460.1]
GT73 (1): RfaZ [AAL22574.1]
GT83 (1): PqaB / ArnT [AAL21202.1]
GT119 (2): STM0127 (FtsW) [AAL19091.1]; STM0639 (MrdB) [AAL19590.1]
GT120 (1): STM3928 (WecF) [AAL22777.1]
GT121 (2): undecaprenyl-diphospho-oligosaccharyl transferase (O-antigen ligase; WaaL) STM3713 (RfaL) [AAL22572.1]; undecaprenyl-diphospho-oligosaccharyl transferase (O-antigen ligase; WaaL) [AAA27206.1]
GTnc (2): STM0725 [AAL19669.1]; STM4157 [AAL22985.1]
CE8 (1): YbhC [AAL19724.1]
CE9 (1): STM0683 (NagA) [AAL19627.1]
CE11 (1): LpxC [AAL19098.1]
CBM34+GH13 (1): MalZ [AAL19355.1]
CBM48+GH13 (4): GlgX [AAL22397.1]; GlgB [AAL22398.1]; STM1558 [AAL20476.1]; STM1560 [AAL20478.1]
CBM96 (1): STM4309 [AAL23133.1]